Organism: Roseateles asaccharophilus. Proteins placed by automatic annotation (unreviewed entries).

Member: chorismate lyase (EC 4.1.3.40). Genes: ubiC (DFR39_101368, A0A4R6NF70)
  chorismate = 4-hydroxybenzoate + pyruvate [RHEA:16505]
Member: 4-hydroxybenzoate polyprenyltransferase (EC 2.5.1.39). Genes: ubiA (DFR39_101355, A0A4R6NB65)
  all-trans-octaprenyl diphosphate + 4-hydroxybenzoate = 4-hydroxy-3-(all-trans-octaprenyl)benzoate + diphosphate [RHEA:27782]
Member: 2-methoxy-6-polyprenyl-1,4-benzoquinol methylase (EC 2.1.1.201); demethylmenaquinone methyltransferase (EC 2.1.1.163). Genes: ubiE (DFR39_10725, A0A4R6N2N0)
  a 2-methoxy-6-(all-trans-polyprenyl)benzene-1,4-diol + S-adenosyl-L-methionine = a 5-methoxy-2-methyl-3-(all-trans-polyprenyl)benzene-1,4-diol + S-adenosyl-L-homocysteine + H(+) [RHEA:28286]
  a 2-demethylmenaquinol + S-adenosyl-L-methionine = a menaquinol + S-adenosyl-L-homocysteine + H(+) [RHEA:42640]
Member: 3-demethylubiquinol 3-O-methyltransferase (EC 2.1.1.64); 2-polyprenyl-6-hydroxyphenol methylase (EC 2.1.1.222). Genes: ubiG (DFR39_102488, A0A4R6N9Y3), ubiG (DFR39_101633, A0A4R6NBI7)
  a 3-demethylubiquinol + S-adenosyl-L-methionine = a ubiquinol + S-adenosyl-L-homocysteine + H(+) [RHEA:44380]
  a 3-(all-trans-polyprenyl)benzene-1,2-diol + S-adenosyl-L-methionine = a 2-methoxy-6-(all-trans-polyprenyl)phenol + S-adenosyl-L-homocysteine + H(+) [RHEA:31411]
Member: 3-demethoxyubiquinol 3-hydroxylase (EC 1.14.99.60). Genes: coq7 (DFR39_105148, A0A4R6N556)
  a 5-methoxy-2-methyl-3-(all-trans-polyprenyl)benzene-1,4-diol + AH2 + O2 = a 3-demethylubiquinol + A + H2O [RHEA:50908]
Other members. Genes: ubiB (DFR39_1107, A0A4R6MT81), DFR39_101853 (A0A4R6NCL5), DFR39_102280 (A0A4V3CK15)

Pathway: ubiquinone biosynthesis (cofactor biosynthesis) in Roseateles asaccharophilus.
